D-Glutamine and D-glutamate metabolism in Azospirillum sp. (strain B510)
Subsystem of Path2Models BMID000000141820, a genome-scale metabolic model of Azospirillum sp. (strain B510). It holds 6 reactions and 22 genes.
The model assigns no subsystems; reactions are grouped by the KEGG pathway of their KEGG reaction, so a group may be only a fragment of its pathway. Arrows are two-way because the pipeline did not curate directions.

1. UDP-N-acetylmuramoyl-L-alanine:D-glutamate ligase(ADP-forming) (MNXR5205_i), EC 6.3.2.9
   H(+) + ADP + phosphate + UDP-N-acetylmuramoyl-L-alanyl-D-glutamate(4-) <-> UDP-N-acetylmuramoyl-L-alaninate(3-) + ATP + D-glutamate  (intracellular)
   Genes: AZL_020800 or MetaCyc_GBYD_2113_MONOMER

2. glutamate racemase (MNXR31606_i), EC 5.1.1.3
   L-glutamate <-> D-glutamate  (intracellular)
   Genes: AZL_021850 or MetaCyc_GBYD_2221_MONOMER

3. UDP-N-acetylmuramate:L-alanine ligase (ADP-forming) (MNXR55986_i), EC 6.3.2.8
   H(+) + UDP-N-acetylmuramoyl-L-alaninate(3-) + ADP + phosphate <-> ATP + L-alanine zwitterion + UDP-N-acetyl-alpha-D-muramate  (intracellular)
   Genes: AZL_020830 or MetaCyc_GBYD_2116_MONOMER

4. L-Glutamine amidohydrolase (MNXR32746_i), EC 1.4.1.13, 1.4.7.1, 3.5.1.2, 3.5.1.38, 4.3.3.6, 6.3.5.4, 6.3.5.5
   H2O + L-glutamine zwitterion <-> NH4(+) + L-glutamate  (intracellular)
   Genes: AZL_019220 or AZL_a09540 or AZL_c00640 or MetaCyc_GBYD_3923_MONOMER or MetaCyc_GBYD_5412_MONOMER or MetaCyc_GBYD_3661_MONOMER or MetaCyc_GBYD_100_MONOMER or MetaCyc_GBYD_101_MONOMER or MetaCyc_GBYD_265_MONOMER or MetaCyc_GBYD_1072_MONOMER

5. L-glutamate:NAD+ oxidoreductase (deaminating) (MNXR32818_i), EC 1.4.1.2, 1.4.1.3, 1.4.1.4
   H2O + NAD(+) + L-glutamate <-> H(+) + NADH(2-) + NH4(+) + 2-oxoglutarate  (intracellular)
   Genes: AZL_a11280 or AZL_000990 or AZL_001000 or AZL_001910 or AZL_d01300 or MetaCyc_GBYD_4103_MONOMER

6. L-Glutamate:NADP+ oxidoreductase (deaminating) (MNXR33333_i), EC 1.4.1.13, 1.4.1.2, 1.4.1.3, 1.4.1.4
   H2O + NADP(+) + L-glutamate <-> H(+) + NH4(+) + 2-oxoglutarate + NADPH  (intracellular)
   Genes: AZL_000990 or AZL_001000 or AZL_001910 or AZL_a11280 or AZL_d01300 or MetaCyc_GBYD_4103_MONOMER or MetaCyc_GBYD_3923_MONOMER or MetaCyc_GBYD_5412_MONOMER or MetaCyc_GBYD_100_MONOMER or MetaCyc_GBYD_101_MONOMER